Riboflavin metabolism - Octadecabacter antarcticus
KEGG pathway oat00740
Organism: Octadecabacter antarcticus (Prokaryotes > Bacteria > Alphaproteobacteria > Octadecabacter)
Derived from the reference map by orthology, which does not show that the pathway is active here.
Class: Metabolism > Metabolism of cofactors and vitamins

Riboflavin biosynthesis, plants and bacteria, GTP => riboflavin/FMN/FAD (module M00125, partly present)
(1) GTP => 2,5-Diamino-6-(5-phospho-D-ribosylamino)pyrimidin-4(3H)-one. GTP + 4 H2O <=> Formate + 2,5-Diamino-6-(5-phospho-D-ribosylamino)pyrimidin-4(3H)-one + 2 Orthophosphate (R00425, EC 3.5.4.25). Catalysed by GTP cyclohydrolase II: ribA (OAN307_c47430); 3,4-dihydroxy 2-butanone 4-phosphate synthase / GTP cyclohydrolase II: ribB (OAN307_c14910).
(2) 2,5-Diamino-6-(5-phospho-D-ribosylamino)pyrimidin-4(3H)-one => 5-Amino-6-(5'-phosphoribosylamino)uracil. 2,5-Diamino-6-(5-phospho-D-ribosylamino)pyrimidin-4(3H)-one + H2O <=> 5-Amino-6-(5'-phosphoribosylamino)uracil + Ammonia (R03459, EC 3.5.4.26). Catalysed by diaminohydroxyphosphoribosylaminopyrimidine deaminase / 5-amino-6-(5-phosphoribosylamino)uracil reductase: ribD (OAN307_c14840).
(3) 5-Amino-6-(5'-phosphoribosylamino)uracil => 5-Amino-6-(5'-phospho-D-ribitylamino)uracil. 5-Amino-6-(5'-phospho-D-ribitylamino)uracil + NADP+ <=> 5-Amino-6-(5'-phosphoribosylamino)uracil + NADPH + H+ (R03458, EC 1.1.1.193). Catalysed by diaminohydroxyphosphoribosylaminopyrimidine deaminase / 5-amino-6-(5-phosphoribosylamino)uracil reductase: ribD.
(4) 5-Amino-6-(5'-phospho-D-ribitylamino)uracil => 5-Amino-6-(1-D-ribitylamino)uracil. Reaction R07280. No gene is listed for this step.
(5) New starting compound: D-Ribulose 5-phosphate => L-3,4-Dihydroxybutan-2-one 4-phosphate. D-Ribulose 5-phosphate <=> L-3,4-Dihydroxybutan-2-one 4-phosphate + Formate (R07281, EC 4.1.99.12). Catalysed by 3,4-dihydroxy 2-butanone 4-phosphate synthase / GTP cyclohydrolase II: ribB.
(6) 5-Amino-6-(1-D-ribitylamino)uracil + L-3,4-Dihydroxybutan-2-one 4-phosphate => 6,7-Dimethyl-8-(D-ribityl)lumazine. 5-Amino-6-(1-D-ribitylamino)uracil + L-3,4-Dihydroxybutan-2-one 4-phosphate <=> 6,7-Dimethyl-8-(D-ribityl)lumazine + 2 H2O + Orthophosphate (R04457, EC 2.5.1.78). Catalysed by 6,7-dimethyl-8-ribityllumazine synthase: ribH1 (OAN307_c14920).
(7) 6,7-Dimethyl-8-(D-ribityl)lumazine => Riboflavin. 2 6,7-Dimethyl-8-(D-ribityl)lumazine <=> Riboflavin + 5-Amino-6-(1-D-ribitylamino)uracil (R00066, EC 2.5.1.9). Catalysed by riboflavin synthase: ribE (OAN307_c14880).
(8) Riboflavin => FMN. ATP + Riboflavin <=> ADP + FMN (R00549, EC 2.7.1.26). Catalysed by riboflavin kinase / FMN adenylyltransferase: ribF (OAN307_c08460).
(9) FMN => FAD. ATP + FMN <=> Diphosphate + FAD (R00161, EC 2.7.7.2). Catalysed by riboflavin kinase / FMN adenylyltransferase: ribF.

Further reactions
Reduced FMN => Dimethylbenzimidazole. Reduced FMN + Oxygen <=> Dimethylbenzimidazole + D-Erythrose 4-phosphate + H2O (R09083, EC 1.13.11.79). Catalysed by 5,6-dimethylbenzimidazole synthase: bluB1 (OAN307_c11000), bluB2 (OAN307_c37400).
Dimethylallyl diphosphate => Dimethylallyl phosphate. Dimethylallyl diphosphate + H2O <=> Dimethylallyl phosphate + Orthophosphate (R12896, EC 3.6.1.-). Catalysed by ADP-ribose diphosphatase: OAN307_c32540.
Prenol => Dimethylallyl phosphate. Prenol + ATP <=> Dimethylallyl phosphate + ADP (R12897, EC 2.7.1.-). Catalysed by hydroxyethylthiazole kinase: thiM (OAN307_c45220).
